Tricarboxylic acid cycle in Terrapene triunguis

Class: Carbohydrate metabolism. Proteins placed by automatic annotation (unreviewed entries).

Sub-pathway: isocitrate from oxaloacetate
Step 1 of 2: citrate synthase (unknown stereospecificity) (EC 2.3.3.16); citrate (Si)-synthase (EC 2.3.3.1). Genes: CS (A0A674K0I9)
  oxaloacetate + acetyl-CoA + H2O = citrate + CoA + H(+) [RHEA:16845]
Step 2 of 2: aconitate hydratase (EC 4.2.1.3). Genes: ACO2 (A0A674I9A8)
  citrate = D-threo-isocitrate [RHEA:10336]

Sub-pathway: succinate from succinyl-CoA (ligase route)
Step 1 of 1: succinate--CoA ligase (ADP-forming) (EC 6.2.1.5). Genes: SUCLA2 (A0A674HWF1), LOC113407433 (A0A674JGX7)
  succinate + ATP + CoA = succinyl-CoA + ADP + phosphate [RHEA:17661]
Step 1 of 1: succinate--CoA ligase (ADP-forming) (EC 6.2.1.5); succinate--CoA ligase (GDP-forming) (EC 6.2.1.4). Genes: SUCLG1 (A0A674HXE4)
  succinate + ATP + CoA = succinyl-CoA + ADP + phosphate [RHEA:17661]
  GTP + succinate + CoA = succinyl-CoA + GDP + phosphate [RHEA:22120]
Step 1 of 1: succinate--CoA ligase (GDP-forming) (EC 6.2.1.4). Genes: SUCLG2 (A0A674JRE4)
  GTP + succinate + CoA = succinyl-CoA + GDP + phosphate [RHEA:22120]

Sub-pathway: fumarate from succinate (eukaryal route)
Step 1 of 1: succinate dehydrogenase (EC 1.3.5.1). Genes: SDHB (A0A674K6Z2)
  a quinone + succinate = fumarate + a quinol [RHEA:40523]
  (R)-malate + a quinone = enol-oxaloacetate + a quinol [RHEA:79827]
  (S)-malate + a quinone = enol-oxaloacetate + a quinol [RHEA:79831]
Step 1 of 1: succinate dehydrogenase (EC 1.3.5.1). Genes: SDHA (A0A674JIW9)
  a quinone + succinate = fumarate + a quinol [RHEA:40523]
  (R)-malate + a quinone = enol-oxaloacetate + a quinol [RHEA:79827]
  (S)-malate + a quinone = enol-oxaloacetate + a quinol [RHEA:79831]
  a ubiquinone + succinate = a ubiquinol + fumarate [RHEA:13713]

Sub-pathway: (S)-malate from fumarate
Step 1 of 1: fumarate hydratase (EC 4.2.1.2). Genes: FH (A0A674JLK3)
  (S)-malate = fumarate + H2O [RHEA:12460]
